Glycerolipid metabolism - Vibrio metoecus
KEGG pathway vmt00561
Organism: Vibrio metoecus (Prokaryotes > Bacteria > other Gammaproteobacteria > Vibrio)
Projected from a reference pathway through KEGG orthologs, so not all of it need apply to this organism.
Class: Metabolism > Lipid metabolism

Acylglycerol degradation (module M00098, partly present)
Step 1: Triacylglycerol => 1,2-Diacyl-sn-glycerol. Triacylglycerol + H2O <=> 1,2-Diacyl-sn-glycerol + Fatty acid (R02250, EC 3.1.1.3). Catalysed by triacylglycerol lipase: QYQ96_18940.
Step 2: 1,2-Diacyl-sn-glycerol => 1-Acylglycerol. 1,2-Diacyl-sn-glycerol + H2O <=> 1-Acylglycerol + Fatty acid (R02687, EC 3.1.1.3). Catalysed by triacylglycerol lipase: QYQ96_18940.
Step 3: 1-Acylglycerol => Glycerol. Reaction R01351. No gene is listed for this step.

Further reactions
- sn-Glycerol 3-phosphate => 1-Acyl-sn-glycerol 3-phosphate. sn-Glycerol 3-phosphate + Acyl-CoA <=> 1-Acyl-sn-glycerol 3-phosphate + CoA (R00851, EC 2.3.1.15). Catalysed by glycerol-3-phosphate O-acyltransferase: plsB (QYQ96_00420).
- 1-Acyl-sn-glycerol 3-phosphate => Phosphatidate. Phosphatidate + CoA <=> 1-Acyl-sn-glycerol 3-phosphate + Acyl-CoA (R02241, EC 2.3.1.51). Catalysed by 1-acyl-sn-glycerol-3-phosphate acyltransferase: QYQ96_01880.
- Glycerol => sn-Glycerol 3-phosphate. ATP + Glycerol <=> ADP + sn-Glycerol 3-phosphate (R00847, EC 2.7.1.30). Catalysed by glycerol kinase: glpK (QYQ96_13655).
- Acyl phosphate + sn-Glycerol 3-phosphate => 1-Acyl-sn-glycerol 3-phosphate. Acyl phosphate + sn-Glycerol 3-phosphate <=> 1-Acyl-sn-glycerol 3-phosphate + Orthophosphate (R12241, EC 2.3.1.275). Catalysed by acyl phosphate:glycerol-3-phosphate acyltransferase: plsY (QYQ96_11250).
- 1,2-Diacyl-sn-glycerol => Phosphatidate. ATP + 1,2-Diacyl-sn-glycerol <=> ADP + Phosphatidate (R02240, EC 2.7.1.107). Catalysed by diacylglycerol kinase (ATP): QYQ96_13760.
- Digalactosyl-diacylglycerol => 1,2-Diacyl-3-beta-D-galactosyl-sn-glycerol. Digalactosyl-diacylglycerol + H2O <=> 1,2-Diacyl-3-beta-D-galactosyl-sn-glycerol + D-Galactose (R04470, EC 3.2.1.22). Catalysed by alpha-galactosidase: QYQ96_05775.
- D-Glycerate => 2-Phospho-D-glycerate. D-Glycerate + ATP <=> 2-Phospho-D-glycerate + ADP (R08572, EC 2.7.1.165). Catalysed by glycerate 2-kinase: QYQ96_17050.
- Acyl-[acyl-carrier protein] => Acyl phosphate. Acyl-[acyl-carrier protein] + Orthophosphate <=> Acyl phosphate + Acyl-carrier protein (R12240, EC 2.3.1.274). Catalysed by phosphate acyltransferase: plsX (QYQ96_04310).
